Regulon: Peinf101Scf01192g04009 targets
Species: Petunia inflata
Database: PlantRegMap
Method: promoter scan with the factor's binding motif, no further support

Genes with the motif in their promoter (832):
Peinf101Ctg12983837g00001, Peinf101Ctg13291328g00001, Peinf101Ctg13469878g00001, Peinf101Ctg13545858g00001, Peinf101Ctg13573988g00001, Peinf101Ctg13607408g00001, Peinf101Ctg13727862g00001, Peinf101Ctg13740125g00002, Peinf101Ctg13806756g00006, Peinf101Scf00001g15019, Peinf101Scf00001g17029, Peinf101Scf00001g17031, Peinf101Scf00001g23004, Peinf101Scf00009g18008, Peinf101Scf00011g03011, Peinf101Scf00013g04003, Peinf101Scf00015g01013, Peinf101Scf00015g08027, Peinf101Scf00017g01012, Peinf101Scf00019g01024, Peinf101Scf00019g02023, Peinf101Scf00019g06018, Peinf101Scf00019g12020, Peinf101Scf00019g20009, Peinf101Scf00019g21025,
Peinf101Scf00019g21027, Peinf101Scf00023g03009, Peinf101Scf00026t03001, Peinf101Scf00030g07002, Peinf101Scf00032g00010, Peinf101Scf00032g04019, Peinf101Scf00032g07018, Peinf101Scf00032t22001, Peinf101Scf00035g07013, Peinf101Scf00035g08004, Peinf101Scf00035t07004, Peinf101Scf00036g01003, Peinf101Scf00037g03007, Peinf101Scf00038g01014, Peinf101Scf00039g08009, Peinf101Scf00039g23022, Peinf101Scf00049g04007, Peinf101Scf00049g05046, Peinf101Scf00049t16005, Peinf101Scf00053g05012, Peinf101Scf00055g14013, Peinf101Scf00056g19004, Peinf101Scf00059g06019, Peinf101Scf00060g09020, Peinf101Scf00060g11008,
Peinf101Scf00061g03021, Peinf101Scf00061g03027, Peinf101Scf00061t03001, Peinf101Scf00062g03002, Peinf101Scf00062g08020, Peinf101Scf00068g00006, Peinf101Scf00070g08013, Peinf101Scf00071g19004, Peinf101Scf00073g02031, Peinf101Scf00073g05002, Peinf101Scf00076g16009, Peinf101Scf00077g04015, Peinf101Scf00077t08001, Peinf101Scf00077t08002, Peinf101Scf00078g00023, Peinf101Scf00084g01004, Peinf101Scf00085g02003, Peinf101Scf00085g21007, Peinf101Scf00095g11034, Peinf101Scf00099g03003, Peinf101Scf00100g32006, Peinf101Scf00102g14003, Peinf101Scf00102g14007, Peinf101Scf00102t40001, Peinf101Scf00116g04004,
Peinf101Scf00116g11009, Peinf101Scf00116g11045, Peinf101Scf00120g08005, Peinf101Scf00120g12015, Peinf101Scf00121g11015, Peinf101Scf00123g13012, Peinf101Scf00125g09014, Peinf101Scf00125g10010, Peinf101Scf00129g04023, Peinf101Scf00131g03001, Peinf101Scf00131g11012, Peinf101Scf00137g04012, Peinf101Scf00138g04026, Peinf101Scf00140g22015, Peinf101Scf00141g04004, Peinf101Scf00146g01031, Peinf101Scf00146g02030, Peinf101Scf00146g05003, Peinf101Scf00146g11024, Peinf101Scf00146g13039, Peinf101Scf00146g15057, Peinf101Scf00150g04022, Peinf101Scf00150g12004, Peinf101Scf00151g06007, Peinf101Scf00151g12017,
Peinf101Scf00151g14014, Peinf101Scf00152g00010, Peinf101Scf00154g00018, Peinf101Scf00159g10012, Peinf101Scf00166g11006, Peinf101Scf00168g11017, Peinf101Scf00168g13001, Peinf101Scf00168g19011, Peinf101Scf00169g24005, Peinf101Scf00170g03001, Peinf101Scf00172g10025, Peinf101Scf00173g01003, Peinf101Scf00174g10006, Peinf101Scf00175g11020, Peinf101Scf00177g02013, Peinf101Scf00177g05026, Peinf101Scf00181g05007, Peinf101Scf00181g06012, Peinf101Scf00182t05001, Peinf101Scf00185g06026, Peinf101Scf00187g03022, Peinf101Scf00187g05025, Peinf101Scf00191g09009, Peinf101Scf00191g47022, Peinf101Scf00192g01001,
Peinf101Scf00197g09025, Peinf101Scf00197g12030, Peinf101Scf00197g29005, Peinf101Scf00197g32018, Peinf101Scf00198g01013, Peinf101Scf00198g01014, Peinf101Scf00199g15006, Peinf101Scf00200g12012, Peinf101Scf00205g07015, Peinf101Scf00210g01003, Peinf101Scf00214g10001, Peinf101Scf00216g05025, Peinf101Scf00221g03002, Peinf101Scf00221g11018, Peinf101Scf00221g14018, Peinf101Scf00222g04018, Peinf101Scf00224g02004, Peinf101Scf00226g03008, Peinf101Scf00228g02005, Peinf101Scf00229g02012, Peinf101Scf00229g11021, Peinf101Scf00236g20012, Peinf101Scf00244g13027, Peinf101Scf00251g13019, Peinf101Scf00253g00007,
Peinf101Scf00255g06065, Peinf101Scf00255g10035, Peinf101Scf00255g11037, Peinf101Scf00255g11047, Peinf101Scf00256g03011, Peinf101Scf00256g09002, Peinf101Scf00258g04021, Peinf101Scf00258g11014, Peinf101Scf00259g03017, Peinf101Scf00261t12003, Peinf101Scf00265g02018, Peinf101Scf00265g03028, Peinf101Scf00265g04016, Peinf101Scf00267g07046, Peinf101Scf00267g09006, Peinf101Scf00267g21001, Peinf101Scf00276g01014, Peinf101Scf00276g07026, Peinf101Scf00278t05003, Peinf101Scf00284g04011, Peinf101Scf00288t07001, Peinf101Scf00289g12006, Peinf101Scf00290g00002, Peinf101Scf00293g05016, Peinf101Scf00295g06014,
Peinf101Scf00303g09004, Peinf101Scf00307g00007, Peinf101Scf00310g07019, Peinf101Scf00310t05002, Peinf101Scf00318g03008, Peinf101Scf00318g06010, Peinf101Scf00325g00004, Peinf101Scf00328g09013, Peinf101Scf00330g10010, Peinf101Scf00336g00002, Peinf101Scf00336g04003, Peinf101Scf00336g09015, Peinf101Scf00336g21001, Peinf101Scf00337g04030, Peinf101Scf00346g00007, Peinf101Scf00347g07005, Peinf101Scf00357g10002, Peinf101Scf00358g03012, Peinf101Scf00359g01026, Peinf101Scf00359g03023, Peinf101Scf00359g05021, Peinf101Scf00359g08035, Peinf101Scf00360g00014, Peinf101Scf00361g09001, Peinf101Scf00363g03004,
Peinf101Scf00370g03015, Peinf101Scf00371g00001, Peinf101Scf00371g01021, Peinf101Scf00371g01022, Peinf101Scf00373g27004, Peinf101Scf00373g38004, Peinf101Scf00381g07020, Peinf101Scf00381g08017, Peinf101Scf00384g03008, Peinf101Scf00392g01016, Peinf101Scf00393g04002, Peinf101Scf00395g02037, Peinf101Scf00397g00003, Peinf101Scf00403g07008, Peinf101Scf00405g05012, Peinf101Scf00413g06023, Peinf101Scf00413g09021, Peinf101Scf00415g03010, Peinf101Scf00415g11020, Peinf101Scf00421g20012, Peinf101Scf00421g20013, Peinf101Scf00423g16002, Peinf101Scf00427g16028, Peinf101Scf00428g01010, Peinf101Scf00428g04012,
Peinf101Scf00435g10009, Peinf101Scf00435g13018, Peinf101Scf00437g03009, Peinf101Scf00438g01024, Peinf101Scf00442g02020, Peinf101Scf00442g03001, Peinf101Scf00442g06051, Peinf101Scf00445g00015, Peinf101Scf00445g01005, Peinf101Scf00445g14004, Peinf101Scf00445g18020, Peinf101Scf00445g23011, Peinf101Scf00450g04008, Peinf101Scf00452g02007, Peinf101Scf00456g12006, Peinf101Scf00465g01007, Peinf101Scf00465g03022, Peinf101Scf00468g02025, Peinf101Scf00468g06014, Peinf101Scf00469g03011, Peinf101Scf00470g03015, Peinf101Scf00471g05010, Peinf101Scf00471g06010, Peinf101Scf00471g10025, Peinf101Scf00471g13008,
Peinf101Scf00471g15006, Peinf101Scf00471g16035, Peinf101Scf00475g19020, Peinf101Scf00476g08026, Peinf101Scf00478g11007, Peinf101Scf00482g08056, Peinf101Scf00482g08067, Peinf101Scf00487g16018, Peinf101Scf00487g17021, Peinf101Scf00493g00042, Peinf101Scf00495g00015, Peinf101Scf00498g08006, Peinf101Scf00500g09023, Peinf101Scf00500g10026, Peinf101Scf00500g10039, Peinf101Scf00500g15014, Peinf101Scf00500g17020, Peinf101Scf00504g05016, Peinf101Scf00504g14014, Peinf101Scf00506g00001, Peinf101Scf00506g00019, Peinf101Scf00506g16031, Peinf101Scf00514g02003, Peinf101Scf00519g02003, Peinf101Scf00519g05002,
Peinf101Scf00520g02016, Peinf101Scf00522g03020, Peinf101Scf00529g01007, Peinf101Scf00532g01004, Peinf101Scf00534g02005, Peinf101Scf00540g07021, Peinf101Scf00543g17002, Peinf101Scf00545g01034, Peinf101Scf00545g08021, Peinf101Scf00549g04013, Peinf101Scf00549g05021, Peinf101Scf00554g02012, Peinf101Scf00554g06023, Peinf101Scf00556g02009, Peinf101Scf00559g01013, Peinf101Scf00559g13006, Peinf101Scf00559g16003, Peinf101Scf00567g00016, Peinf101Scf00567g02047, Peinf101Scf00567t03001, Peinf101Scf00567t03002, Peinf101Scf00570g01005, Peinf101Scf00570g03004, Peinf101Scf00571g31012, Peinf101Scf00578g05029,
Peinf101Scf00586g02002, Peinf101Scf00586g03012, Peinf101Scf00586g04018, Peinf101Scf00586g05001, Peinf101Scf00590g20036, Peinf101Scf00590g39003, Peinf101Scf00594g19023, Peinf101Scf00604g01002, Peinf101Scf00604g01022, Peinf101Scf00613g02013, Peinf101Scf00613g13009, Peinf101Scf00614g02021, Peinf101Scf00614g10018, Peinf101Scf00623g04027, Peinf101Scf00628g00004, Peinf101Scf00629g03002, Peinf101Scf00633g03025, Peinf101Scf00633g07040, Peinf101Scf00635g03006, Peinf101Scf00639g01016, Peinf101Scf00641g01014, Peinf101Scf00643g01003, Peinf101Scf00643g02009, Peinf101Scf00650g03001, Peinf101Scf00650g08021,
Peinf101Scf00650g13033, Peinf101Scf00650g13047, Peinf101Scf00650g16008, Peinf101Scf00650g24039, Peinf101Scf00650g28045, Peinf101Scf00650g29049, Peinf101Scf00650t23001, Peinf101Scf00652g11014, Peinf101Scf00653g11005, Peinf101Scf00655g00015, Peinf101Scf00655g04027, Peinf101Scf00657g05024, Peinf101Scf00661g00006, Peinf101Scf00661g00019, Peinf101Scf00661g04045, Peinf101Scf00664g01024, Peinf101Scf00665g08038, Peinf101Scf00665t02001, Peinf101Scf00674g06003, Peinf101Scf00675g00001, Peinf101Scf00679g00017, Peinf101Scf00679g01008, Peinf101Scf00679g04001, Peinf101Scf00679g12007, Peinf101Scf00679g12019,
Peinf101Scf00685g03010, Peinf101Scf00692t02001, Peinf101Scf00702g08001, Peinf101Scf00702g13012, Peinf101Scf00713g03023, Peinf101Scf00716g04003, Peinf101Scf00721g02004, Peinf101Scf00723g04004, Peinf101Scf00734g05019, Peinf101Scf00734g07008, Peinf101Scf00735g07002, Peinf101Scf00736g00015, Peinf101Scf00736g12011, Peinf101Scf00736g22026, Peinf101Scf00736g23017, Peinf101Scf00736g25017, Peinf101Scf00737g01014, Peinf101Scf00737t17001, Peinf101Scf00737t17002, Peinf101Scf00740t06001, Peinf101Scf00743g08014, Peinf101Scf00750g06034, Peinf101Scf00752g04001, Peinf101Scf00753g09014, Peinf101Scf00756g00002,
Peinf101Scf00756g01017, Peinf101Scf00756g01023, Peinf101Scf00762g02006, Peinf101Scf00762g03018, Peinf101Scf00765g02017, Peinf101Scf00766g00009, Peinf101Scf00777g02027, Peinf101Scf00778g09017, Peinf101Scf00789g05002, Peinf101Scf00789t06001, Peinf101Scf00791g11005, Peinf101Scf00791g13002, Peinf101Scf00795t03001, Peinf101Scf00796g01031, Peinf101Scf00796t03001, Peinf101Scf00803g00024, Peinf101Scf00807g01002, Peinf101Scf00809g04001, Peinf101Scf00823g06007, Peinf101Scf00832g01013, Peinf101Scf00832g04011, Peinf101Scf00832g06002, Peinf101Scf00832g07002, Peinf101Scf00835g01027, Peinf101Scf00835g02005,
Peinf101Scf00838g06016, Peinf101Scf00851g02015, Peinf101Scf00861g03019, Peinf101Scf00870g00003, Peinf101Scf00871g06005, Peinf101Scf00872g07009, Peinf101Scf00872g15056, Peinf101Scf00879g04002, Peinf101Scf00889g01032, Peinf101Scf00889g01039, Peinf101Scf00889g01044, Peinf101Scf00889g12038, Peinf101Scf00889g16031, Peinf101Scf00889g18023, Peinf101Scf00889g19037, Peinf101Scf00889g20032, Peinf101Scf00889g22036, Peinf101Scf00892g00006, Peinf101Scf00901g03004, Peinf101Scf00909g05015, Peinf101Scf00918g03024, Peinf101Scf00926g06012, Peinf101Scf00928g00003, Peinf101Scf00928g09018, Peinf101Scf00928t08001,
Peinf101Scf00930g12016, Peinf101Scf00931g05036, Peinf101Scf00931g05046, Peinf101Scf00931t00001, Peinf101Scf00936g03013, Peinf101Scf00951g19010, Peinf101Scf00961g06025, Peinf101Scf00962g02024, Peinf101Scf00962g03023, Peinf101Scf00962g07047, Peinf101Scf00962g08001, Peinf101Scf00962g13028, Peinf101Scf00962g25006, Peinf101Scf00962t21001, Peinf101Scf00963g00009, Peinf101Scf00968g00017, Peinf101Scf00968g06018, Peinf101Scf00968g09020, Peinf101Scf00968g09022, Peinf101Scf00969g04016, Peinf101Scf00969g06005, Peinf101Scf00973g02029, Peinf101Scf00978g00005, Peinf101Scf00978g02011, Peinf101Scf00978g03013,
Peinf101Scf00982g01004, Peinf101Scf00983t00001, Peinf101Scf00985g00017, Peinf101Scf00992g00015, Peinf101Scf00992g04022, Peinf101Scf00994g03007, Peinf101Scf00994g05007, Peinf101Scf01001g00009, Peinf101Scf01016g05014, Peinf101Scf01016t08001, Peinf101Scf01018g03012, Peinf101Scf01024t05001, Peinf101Scf01026g03012, Peinf101Scf01026g10004, Peinf101Scf01033g01017, Peinf101Scf01044g04036, Peinf101Scf01044g04052, Peinf101Scf01046g12006, Peinf101Scf01047g05012, Peinf101Scf01048g01006, Peinf101Scf01077g06016, Peinf101Scf01077g13002, Peinf101Scf01078g02015, Peinf101Scf01097g02015, Peinf101Scf01099g05011,
Peinf101Scf01103g05015, Peinf101Scf01105g00010, Peinf101Scf01105g13008, Peinf101Scf01107g00013, Peinf101Scf01109t05001, Peinf101Scf01118g10008, Peinf101Scf01118g13015, Peinf101Scf01119g00018, Peinf101Scf01119g02016, Peinf101Scf01119g08004, Peinf101Scf01119g09018, Peinf101Scf01126g02021, Peinf101Scf01142g04037, Peinf101Scf01142g05062, Peinf101Scf01142g07014, Peinf101Scf01142g08047, Peinf101Scf01145g04014, Peinf101Scf01147g00018, Peinf101Scf01151g00015, Peinf101Scf01151g00021, Peinf101Scf01153g10011, Peinf101Scf01164g09004, Peinf101Scf01166g06045, Peinf101Scf01168g03023, Peinf101Scf01168g03024,
Peinf101Scf01174g06009, Peinf101Scf01175g03001, Peinf101Scf01175g03026, Peinf101Scf01175g03034, Peinf101Scf01175g08078, Peinf101Scf01177g05010, Peinf101Scf01179g02026, Peinf101Scf01180g03006, Peinf101Scf01180g03026, Peinf101Scf01180g05005, Peinf101Scf01180g07042, Peinf101Scf01180g08017, Peinf101Scf01180g09055, Peinf101Scf01186g01020, Peinf101Scf01186g05020, Peinf101Scf01192g03042, Peinf101Scf01192g03050, Peinf101Scf01192g06009, Peinf101Scf01192g06038, Peinf101Scf01192g08043, Peinf101Scf01199g04009, Peinf101Scf01199g08002, Peinf101Scf01203g10012, Peinf101Scf01208g05015, Peinf101Scf01208g07022,
Peinf101Scf01214g03002, Peinf101Scf01218g01013, Peinf101Scf01218g01015, Peinf101Scf01218t08001, Peinf101Scf01226g01048, Peinf101Scf01234g02024, Peinf101Scf01234g06018, Peinf101Scf01234g06028, Peinf101Scf01234g10035, Peinf101Scf01252g01015, Peinf101Scf01254g10016, Peinf101Scf01265g00014, Peinf101Scf01267g02018, Peinf101Scf01267g04036, Peinf101Scf01270g02002, Peinf101Scf01271g03047, Peinf101Scf01271g04038, Peinf101Scf01271g05001, Peinf101Scf01271g10021, Peinf101Scf01272g00023, Peinf101Scf01279g02013, Peinf101Scf01285g05004, Peinf101Scf01294g00005, Peinf101Scf01294g07017, Peinf101Scf01294t02001,
Peinf101Scf01317g04059, Peinf101Scf01317g11020, Peinf101Scf01317g11024, Peinf101Scf01320g06028, Peinf101Scf01322g00004, Peinf101Scf01326t07001, Peinf101Scf01327g00001, Peinf101Scf01329g01016, Peinf101Scf01356g00031, Peinf101Scf01361g00012, Peinf101Scf01376g00007, Peinf101Scf01380g04037, Peinf101Scf01380g08046, Peinf101Scf01389g03016, Peinf101Scf01393g06002, Peinf101Scf01436g03015, Peinf101Scf01436g10015, Peinf101Scf01436t01001, Peinf101Scf01438g00001, Peinf101Scf01438g03018, Peinf101Scf01452g07025, Peinf101Scf01452g08010, Peinf101Scf01452g16033, Peinf101Scf01462g00016, Peinf101Scf01467g00008,
Peinf101Scf01468g00016, Peinf101Scf01468g06042, Peinf101Scf01468g08025, Peinf101Scf01469g02020, Peinf101Scf01475t06001, Peinf101Scf01480g08001, Peinf101Scf01481g00001, Peinf101Scf01482g03014, Peinf101Scf01482g05051, Peinf101Scf01482g06034, Peinf101Scf01482g10015, Peinf101Scf01482g14026, Peinf101Scf01502g02019, Peinf101Scf01502g05012, Peinf101Scf01508g04012, Peinf101Scf01520g01039, Peinf101Scf01533g01011, Peinf101Scf01533g02044, Peinf101Scf01533g03057, Peinf101Scf01538g02028, Peinf101Scf01544g00003, Peinf101Scf01556g03036, Peinf101Scf01556g11029, Peinf101Scf01557g00002, Peinf101Scf01568g05011,
Peinf101Scf01570g00027, Peinf101Scf01574g02002, Peinf101Scf01575g00012, Peinf101Scf01581g00015, Peinf101Scf01590g05015, Peinf101Scf01614g01044, Peinf101Scf01619g00017, Peinf101Scf01632g02016, Peinf101Scf01632g06032, Peinf101Scf01633g04033, Peinf101Scf01633g05021, Peinf101Scf01633g06018, Peinf101Scf01633g08025, Peinf101Scf01633g10028, Peinf101Scf01633g11066, Peinf101Scf01642g02002, Peinf101Scf01645t01001, Peinf101Scf01666g02008, Peinf101Scf01666g07005, Peinf101Scf01671g01014, Peinf101Scf01676g02015, Peinf101Scf01684g00003, Peinf101Scf01687g00008, Peinf101Scf01694g00001, Peinf101Scf01699g00020,
Peinf101Scf01699g00022, Peinf101Scf01703g01019, Peinf101Scf01734g05021, Peinf101Scf01734g06012, Peinf101Scf01738g07014, Peinf101Scf01741g00011, Peinf101Scf01741t00001, Peinf101Scf01748g00023, Peinf101Scf01755g00007, Peinf101Scf01767g01047, Peinf101Scf01775g02034, Peinf101Scf01784g02023, Peinf101Scf01786g07027, Peinf101Scf01786g09012, Peinf101Scf01786g09065, Peinf101Scf01788g00008, Peinf101Scf01803g00008, Peinf101Scf01822g05019, Peinf101Scf01822g06015, Peinf101Scf01836g09021, Peinf101Scf01848g00017, Peinf101Scf01850g03023, Peinf101Scf01853g02023, Peinf101Scf01853t00001, Peinf101Scf01862g04034,
Peinf101Scf01876g00017, Peinf101Scf01889g00014, Peinf101Scf01889g01055, Peinf101Scf01889g06031, Peinf101Scf01889g13051, Peinf101Scf01920g00013, Peinf101Scf01933g05012, Peinf101Scf01939g00008, Peinf101Scf01945g08010, Peinf101Scf01961g01032, Peinf101Scf01969g01034, Peinf101Scf01969g02014, Peinf101Scf01969g02032, Peinf101Scf01969g03003, Peinf101Scf01969g03030, Peinf101Scf01981g00026, Peinf101Scf01996g01038, Peinf101Scf02006g00014, Peinf101Scf02008g01035, Peinf101Scf02012g00013, Peinf101Scf02062g00006, Peinf101Scf02062g00045, Peinf101Scf02099g01016, Peinf101Scf02138g03051, Peinf101Scf02142g00018,
Peinf101Scf02160g02013, Peinf101Scf02160g03024, Peinf101Scf02194g01015, Peinf101Scf02199g00008, Peinf101Scf02199g01016, Peinf101Scf02234g00019, Peinf101Scf02266g00017, Peinf101Scf02272g00045, Peinf101Scf02278g00005, Peinf101Scf02279g02027, Peinf101Scf02312g01034, Peinf101Scf02312g03019, Peinf101Scf02312g03027, Peinf101Scf02312g04085, Peinf101Scf02316g00012, Peinf101Scf02317g00059, Peinf101Scf02318g00046, Peinf101Scf02318g01015, Peinf101Scf02318g01041, Peinf101Scf02318g04038, Peinf101Scf02318g10039, Peinf101Scf02332g02001, Peinf101Scf02339g04017, Peinf101Scf02347g00018, Peinf101Scf02347g01023,
Peinf101Scf02353g01024, Peinf101Scf02382g03041, Peinf101Scf02382g03047, Peinf101Scf02382t03002, Peinf101Scf02382t05001, Peinf101Scf02424g00001, Peinf101Scf02451g00023, Peinf101Scf02481g00003, Peinf101Scf02502g03036, Peinf101Scf02516g01007, Peinf101Scf02518g00029, Peinf101Scf02522g00035, Peinf101Scf02545g01019, Peinf101Scf02573g02030, Peinf101Scf02582g00031, Peinf101Scf02591g00009, Peinf101Scf02591g00051, Peinf101Scf02596g00007, Peinf101Scf02602g02049, Peinf101Scf02641g00025, Peinf101Scf02652g00070, Peinf101Scf02664g00025, Peinf101Scf02678g00028, Peinf101Scf02685g01034, Peinf101Scf02707g01029,
Peinf101Scf02712g02026, Peinf101Scf02713g00002, Peinf101Scf02713g00036, Peinf101Scf02715g00023, Peinf101Scf02740g00003, Peinf101Scf02757g01037, Peinf101Scf02757g03003, Peinf101Scf02778g00040, Peinf101Scf02786g01039, Peinf101Scf02872g01031, Peinf101Scf02892g00022, Peinf101Scf02920g02003, Peinf101Scf02920g02048, Peinf101Scf03026g00012, Peinf101Scf03034g00005, Peinf101Scf03038g00063, Peinf101Scf03039g06036, Peinf101Scf03137g00035, Peinf101Scf03151g00008, Peinf101Scf03171g03016, Peinf101Scf03175g00003, Peinf101Scf03187g00011, Peinf101Scf03187g02025, Peinf101Scf03214g00001, Peinf101Scf03214g00009,
Peinf101Scf03252g00020, Peinf101Scf03301g00021, Peinf101Scf03315g00002, Peinf101Scf03322g00010, Peinf101Scf03351g00023, Peinf101Scf03409g00023, Peinf101Scf03446g00004, Peinf101Scf03448g00004, Peinf101Scf03525g01003, Peinf101Scf03526g01039, Peinf101Scf03526t03001, Peinf101Scf03528g00002, Peinf101Scf03539g00018, Peinf101Scf03559g00016, Peinf101Scf03559g00017, Peinf101Scf03604g00025, Peinf101Scf03679g04050, Peinf101Scf03679g05015, Peinf101Scf03699g00009, Peinf101Scf03700g00032, Peinf101Scf03701g00020, Peinf101Scf03731g00040, Peinf101Scf03752t00001, Peinf101Scf03807g00001, Peinf101Scf03815g00013,
Peinf101Scf03816g00011, Peinf101Scf03850g00018, Peinf101Scf03908g00006, Peinf101Scf03994g02012, Peinf101Scf04017g01047, Peinf101Scf04017g01073, Peinf101Scf04083g00009, Peinf101Scf04269g00003, Peinf101Scf04304g00023, Peinf101Scf04366g00010, Peinf101Scf04380g00050, Peinf101Scf04403g01009, Peinf101Scf04439g00001, Peinf101Scf04465g00001, Peinf101Scf04561g00055, Peinf101Scf04562g00028, Peinf101Scf04695g00006, Peinf101Scf04797g00004, Peinf101Scf04863g00016, Peinf101Scf04890g00008, Peinf101Scf05010g00024, Peinf101Scf05096t00001, Peinf101Scf05102g00002, Peinf101Scf05184g00014, Peinf101Scf05229g00021,
Peinf101Scf05251g00054, Peinf101Scf05251t00001, Peinf101Scf05269g00007, Peinf101Scf05363g00069, Peinf101Scf05495g00053, Peinf101Scf05866g00013, Peinf101Scf05968g00004, Peinf101Scf06167g00003, Peinf101Scf06213g00003, Peinf101Scf06419g00008, Peinf101Scf06607g00003, Peinf101Scf06723g00006, Peinf101Scf06725g00003, Peinf101Scf07115g00020, Peinf101Scf07121g00002, Peinf101Scf07127g00008, Peinf101Scf07173g00026, Peinf101Scf07365g00003, Peinf101Scf07741g00009, Peinf101Scf07918g00007, Peinf101Scf08306g00016, Peinf101Scf08529g00006, Peinf101Scf09139t00002, Peinf101Scf09368g00001, Peinf101Scf10366g00013,
Peinf101Scf10865g00006, Peinf101Scf11093g00006, Peinf101Scf14049g00003, Peinf101Scf16664g00002, Peinf101Scf18493g00002, Peinf101Scf20155t00002, Peinf101Scf20704g00005
